Organism: Zostera marina
Source: MapMan bin assignment (PLAZA 5.0)

Genes assigned to this bin (1):
- Zosma04g17490

MapMan bin: Lipid metabolism > phytosterol biosynthesis > plant sterol pathway > obtusifoliol 14-alpha demethylase
Identifier: 5.5.1.2
Parent bin: Lipid metabolism > phytosterol biosynthesis > plant sterol pathway
